# Protein modification > phosphorylation > TKL protein kinase superfamily > LRR-VIII protein kinase families

Organism: Solanum lycopersicum
Source: MapMan bin assignment (MapMan store resource 539)

Protein modification > phosphorylation > TKL protein kinase superfamily > LRR-VIII protein kinase families > protein kinase (LRR-VIII-1) (8):
LOC101249585 Solyc09g055570 LOC101264274 LOC101260587 Solyc01g102680 LOC101268631 Solyc01g102700 LOC101246754

Protein modification > phosphorylation > TKL protein kinase superfamily > LRR-VIII protein kinase families > protein kinase (LRR-VIII-2) (8):
Solyc02g071820, LOC101258671, Solyc02g071800, Solyc02g071860, Solyc02g071810, LOC101262286, LOC104645871, LOC101255608

Identifier: 18.4.1.8
Parent bin: Protein modification > phosphorylation > TKL protein kinase superfamily
Child terms with annotated genes: Protein modification > phosphorylation > TKL protein kinase superfamily > LRR-VIII protein kinase families > protein kinase (LRR-VIII-1) (8); Protein modification > phosphorylation > TKL protein kinase superfamily > LRR-VIII protein kinase families > protein kinase (LRR-VIII-2) (8)
